Biotin biosynthesis in Blastochloris sulfoviridis

Class: Cofactor biosynthesis. Proteins placed by automatic annotation (unreviewed entries).

Sub-pathway: biotin from 7,8-diaminononanoate
Step 2 of 2: biotin synthase (EC 2.8.1.6). Genes: bioB (F1193_07190, A0A5M6I2U4)
  (4R,5S)-dethiobiotin + (sulfur carrier)-SH + 2 reduced [2Fe-2S]-[ferredoxin] + 2 S-adenosyl-L-methionine = (sulfur carrier)-H + biotin + 2 5'-deoxyadenosine + 2 L-methionine + 2 oxidized [2Fe-2S]-[ferredoxin] [RHEA:22060]
